Organism: Pseudomonas rhizosphaerae. Proteins placed by automatic annotation (unreviewed entries).

Sub-pathway: 3-deoxy-D-manno-octulosonate from D-ribulose 5-phosphate
Step 2 of 3: 3-deoxy-8-phosphooctulonate synthase (EC 2.5.1.55). Genes: kdsA (LT40_00505, A0A089YQK6)
  D-arabinose 5-phosphate + phosphoenolpyruvate + H2O = 3-deoxy-alpha-D-manno-2-octulosonate-8-phosphate + phosphate [RHEA:14053]

Pathway: 3-deoxy-D-manno-octulosonate biosynthesis (carbohydrate biosynthesis) in Pseudomonas rhizosphaerae.
